Organism: Chara braunii
Source: MapMan bin assignment (PLAZA 5.0)

Genes assigned to this bin (1):
- CBR_g4043

MapMan bin: Protein translocation > nucleus > nucleocytoplasmic transport > nuclear pore complex (NPC) > linker subcomplex > scaffold nucleoporin (NUP93)
Identifier: 23.5.1.1.3.1
Parent bin: Protein translocation > nucleus > nucleocytoplasmic transport > nuclear pore complex (NPC) > linker subcomplex
